Translation factors in Streptacidiphilus P02-A3a

Genome GCF_014084105.1 (Actinomycetota); 12 of 21 orthologous groups present.

- TufA, Translation elongation factor EF-Tu, a GTPase (COG0050): GXP74_RS35275 (WP_182455297.1, 397 aa)
- Pth, Peptidyl-tRNA hydrolase (COG0193; EC 3.1.1.29): GXP74_RS35675 (WP_182455360.1, 192 aa)
- PrfA, Protein chain release factor RF1 (COG0216): GXP74_RS33990 (WP_182455089.1, 359 aa)
- Efp, Translation elongation factor P (EF-P)/translation initiation factor 5A (eIF-5A) (COG0231): GXP74_RS02480 (WP_182449765.1, 158 aa), GXP74_RS14205 (WP_182451849.1, 188 aa)
- Tsf, Translation elongation factor EF-Ts (COG0264): GXP74_RS32745 (WP_182454879.1, 278 aa)
- InfC, Translation initiation factor IF-3 (COG0290): GXP74_RS13395 (WP_225447902.1, 263 aa)
- InfA, Translation initiation factor IF-1 (COG0361): GXP74_RS35095 (WP_003956442.1, 73 aa)
- FusA, Translation elongation factor EF-G, a GTPase (COG0480): GXP74_RS14020 (WP_182451819.1, 719 aa), GXP74_RS35280 (WP_182455298.1, 701 aa)
- InfB, Translation initiation factor IF-2, a GTPase (COG0532): GXP74_RS32550 (WP_182454849.1, 1047 aa)
- PrfB, Protein chain release factor PrfB (COG1186): GXP74_RS03720 (WP_182449980.1, 142 aa), GXP74_RS06245 (WP_182450410.1, 372 aa)
- eRF1, Peptide chain release factor 1 (eRF1) (COG1503): GXP74_RS31415 (WP_182454652.1, 365 aa)
- PrfC, Peptide chain release factor RF-3 (COG4108): GXP74_RS09285 (WP_225447809.1, 537 aa)
Not found in this genome: SUI1 (COG0023), SUI2 (COG1093), GCD2 (COG1184), GCD7 (COG1601), TIF6 (COG1976), EFB1 (COG2092), SelB (COG3276), TEF1 (COG5256), GCD11 (COG5257)
